Atrazine degradation - Microbulbifer agarilyticus
KEGG pathway maga00791
Organism: Microbulbifer agarilyticus (Prokaryotes > Bacteria > other Gammaproteobacteria > Microbulbifer)
Derived from the reference map by orthology, which does not show that the pathway is active here.
Only part of this genome's gene assignments is listed here.
Class: Metabolism > Xenobiotics biodegradation and metabolism

Reactions:
Urea => CO2. Urea + H2O <=> CO2 + 2 Ammonia (R00131, EC 3.5.1.5). Catalysed by urease subunit alpha: Mag101_02805; urease subunit beta: Mag101_02800; urease subunit gamma: Mag101_02795.
Urea => HCO3-. Urea + 2 H2O <=> HCO3- + 2 Ammonia (R13420, EC 3.5.1.5). Catalysed by urease subunit alpha: Mag101_02805; urease subunit beta: Mag101_02800; urease subunit gamma: Mag101_02795.
